Pathway: Ether lipid metabolism - Acinetobacter colistiniresistens
KEGG pathway acoi00565
Organism: Acinetobacter colistiniresistens (Prokaryotes > Bacteria > other Gammaproteobacteria > Acinetobacter)
Genes are placed on KEGG's reference pathway by orthology. The organism may not use every step.
Class: Metabolism > Lipid metabolism

[Reactions]
O-1-Alk-1-enyl-2-acyl-sn-glycero-3-phosphoethanolamine => 1-(1-Alkenyl)-sn-glycero-3-phosphoethanolamine. O-1-Alk-1-enyl-2-acyl-sn-glycero-3-phosphoethanolamine + H2O <=> 1-(1-Alkenyl)-sn-glycero-3-phosphoethanolamine + Carboxylate (R07379, EC 3.1.1.4). Catalysed by phospholipase A1/A2: NQU59_13525.
O-1-Alk-1-enyl-2-acyl-sn-glycero-3-phosphoethanolamine => 1-Alkenyl-2-acylglycerol. O-1-Alk-1-enyl-2-acyl-sn-glycero-3-phosphoethanolamine + H2O <=> 1-Alkenyl-2-acylglycerol + Ethanolamine phosphate (R07381, EC 3.1.4.3). Catalysed by phospholipase C: NQU59_03105, NQU59_11835.
1-Radyl-2-acyl-sn-glycero-3-phosphocholine => 1-Organyl-2-lyso-sn-glycero-3-phosphocholine. 1-Radyl-2-acyl-sn-glycero-3-phosphocholine + H2O <=> 1-Organyl-2-lyso-sn-glycero-3-phosphocholine + Carboxylate (R07387, EC 3.1.1.4). Catalysed by phospholipase A1/A2: NQU59_13525.
